Transport in Thermotalea metallivorans B2 1
Subsystem of EMBL GEMs Thermotalea metallivorans B2 1, a genome-scale metabolic model of Thermotalea metallivorans B2 1. It holds 57 reactions and 59 genes.
The model file names no subsystems; reactions are grouped by the subsystem or pathway that their identifiers have in BiGG, VMH, KEGG or MetaCyc, so a group may be only a fragment of its pathway.

1. 2 Phosphoglycolate transport inout via proton symport (2PGLYCt6)
   H+ [extracellular space] + 2-Phosphoglycolate [extracellular space] <=> 2-Phosphoglycolate [cytosol] + H+ [cytosol]

2. 3  AMP transport inout via proton symport (3AMPt6)
   3'-AMP [extracellular space] + H+ [extracellular space] <=> H+ [cytosol] + 3'-AMP [cytosol]

3. 3  CMP transport in via proton symport (3CMPt6)
   3'-cmp [extracellular space] + H+ [extracellular space] <=> H+ [cytosol] + 3'-cmp [cytosol]

4. Guanosine 3  phsophate transport inout via proton symport (3GMPt6)
   3'-GMP [extracellular space] + H+ [extracellular space] <=> H+ [cytosol] + 3'-GMP [cytosol]

5. 3  UMP transport in via proton symport (3UMPt6)
   3'-UMP [extracellular space] + H+ [extracellular space] <=> H+ [cytosol] + 3'-UMP [cytosol]

6. 5 Methylthio D ribose transport inout via proton symport (5MTRt2)
   5-Methylthio-D-ribose [extracellular space] + H+ [extracellular space] <=> 5-Methylthio-D-ribose [cytosol] + H+ [cytosol]

7. L-alanine transport via ABC system (ALAabc)
   ATP [cytosol] + H2O [cytosol] + L-Alanine [extracellular space] => ADP [cytosol] + L-Alanine [cytosol] + H+ [cytosol] + Phosphate [cytosol]
   Genes: WP_068554192.1 and WP_068554194.1 and WP_068554195.1 and WP_068554197.1 and WP_083525058.1

8. L-arabinose transport via ABC system (ARBabc), EC 3.6.3.17
   ATP [cytosol] + H2O [cytosol] + L-Arabinose [extracellular space] => ADP [cytosol] + L-Arabinose [cytosol] + H+ [cytosol] + Phosphate [cytosol]
   Genes: WP_068554399.1

9. L-arabinose transport via proton symport (ARBt2r)
   L-Arabinose [extracellular space] + H+ [extracellular space] <=> L-Arabinose [cytosol] + H+ [cytosol]

10. L aspartate reversible transport via proton symport (ASPt2r)
   L-Aspartate [extracellular space] + H+ [extracellular space] <=> L-Aspartate [cytosol] + H+ [cytosol]
   Genes: WP_068558133.1

11. Cadmium transport out via ABC system (CD2abc1), EC 3.6.3.46
   ATP [cytosol] + Cadmium [cytosol] + H2O [cytosol] => ADP [cytosol] + H+ [cytosol] + Phosphate [cytosol] + Cadmium [extracellular space]
   Genes: WP_068557031.1

12. Citrate transport in via Ni complex (CITt12)
   Citrate [extracellular space] + H+ [extracellular space] + Nickel [extracellular space] => Citrate [cytosol] + H+ [cytosol] + Nickel [cytosol]

13. Cobalt transport via ABC system (COabc)
   ATP [cytosol] + H2O [cytosol] + Co2+ [extracellular space] => ADP [cytosol] + Co2+ [cytosol] + H+ [cytosol] + Phosphate [cytosol]
   Genes: (WP_068556288.1 and WP_068556289.1 and WP_068556290.1) or (WP_068556717.1 and WP_068556718.1 and WP_068556719.1)

14. Copper export via ATPase (Cut1), EC 3.6.3.4
   ATP [cytosol] + Cu2+ [cytosol] + H2O [cytosol] => ADP [cytosol] + H+ [cytosol] + Phosphate [cytosol] + Cu2+ [extracellular space]
   Genes: WP_068554407.1

15. D-alanine transport via proton symport (DALAt2r)
   D-Alanine [extracellular space] + H+ [extracellular space] <=> D-Alanine [cytosol] + H+ [cytosol]
   Genes: WP_068555583.1

16. Dihydroxyacetone transport via facilitated diffusion (DHAt)
   Dihydroxyacetone [extracellular space] <=> Dihydroxyacetone [cytosol]

17. Dipeptide transport via ABC system  cgly (DIPEPabc15)
   ATP [cytosol] + H2O [cytosol] + Cys-Gly [extracellular space] => ADP [cytosol] + Cys-Gly [cytosol] + H+ [cytosol] + Phosphate [cytosol]
   Genes: WP_068555451.1 and WP_068555453.1 and WP_068555472.1 and WP_068555474.1

18. D-serine transport via proton symport (DSERt2)
   H+ [extracellular space] + D-Serine [extracellular space] <=> H+ [cytosol] + D-Serine [cytosol]

19. Iron (II) transport via ABC system (FE2abc)
   ATP [cytosol] + H2O [cytosol] + Fe2+ [extracellular space] => ADP [cytosol] + Fe2+ [cytosol] + H+ [cytosol] + Phosphate [cytosol]
   Genes: WP_068554903.1

20. Iron  III  dicitrate transport via ABC system (FEDCabc)
   ATP [cytosol] + H2O [cytosol] + 2 Citrate [extracellular space] + Fe3+ [extracellular space] => ADP [cytosol] + 2 Citrate [cytosol] + Fe3+ [cytosol] + H+ [cytosol] + Phosphate [cytosol]
   Genes: WP_068555586.1 and WP_068555589.1 and WP_068555591.1

21. Formate transport in via proton symport (FORt2)
   Formate [extracellular space] + H+ [extracellular space] => Formate [cytosol] + H+ [cytosol]
   Genes: WP_068554650.1

22. D-fructose transport via PEP:Pyr PTS (FRUpts)
   Phosphoenolpyruvate [cytosol] + D-Fructose [extracellular space] => D-Fructose 1-phosphate [cytosol] + Pyruvate [cytosol]
   Genes: WP_068558061.1 or WP_068558062.1 or (WP_068556599.1 and WP_068558061.1 and WP_068558063.1)

23. Galactitol transport via PEP:Pyr PTS (GALTpts)
   Phosphoenolpyruvate [cytosol] + Galactitol [extracellular space] => Galactitol 1-phosphate [cytosol] + Pyruvate [cytosol]

24. D-glucose transport via ABC system (GLCabc), EC 3.6.3.17
   ATP [cytosol] + H2O [cytosol] + D-Glucose [extracellular space] => ADP [cytosol] + D-Glucose [cytosol] + H+ [cytosol] + Phosphate [cytosol]
   Genes: WP_068556296.1 and WP_068556341.1 and WP_068556652.1

25. L glutamate transport via proton symport  reversible (GLUt2r)
   L-Glutamate [extracellular space] + H+ [extracellular space] <=> L-Glutamate [cytosol] + H+ [cytosol]
   Genes: WP_068558133.1

26. Glycine betaine transport via proton symport, reversible (GLYBt2r)
   Glycine betaine [extracellular space] + H+ [extracellular space] <=> Glycine betaine [cytosol] + H+ [cytosol]
   Genes: WP_068555355.1

27. Glycogen transport in (GLYCOGENt)
   Glycogen [extracellular space] => Glycogen [cytosol]

28. Hexadecanoate transport via proton symport (HDCAt2pp)
   H+ [periplasm] + Hexadecanoate (n-C16:0) [periplasm] => H+ [cytosol] + Hexadecanoate (n-C16:0) [cytosol]
   Genes: WP_068555736.1

29. L-isoleucine transport via ABC system (ILEabc)
   ATP [cytosol] + H2O [cytosol] + L-Isoleucine [extracellular space] => ADP [cytosol] + H+ [cytosol] + L-Isoleucine [cytosol] + Phosphate [cytosol]
   Genes: WP_068554192.1 and WP_068554194.1 and WP_068554195.1 and WP_068554197.1 and WP_083525058.1

30. Isethionate transport via ABC system (ISTNTabc)
   ATP [cytosol] + H2O [cytosol] + Isethionate [extracellular space] => ADP [cytosol] + H+ [cytosol] + Phosphate [cytosol] + Isethionate [cytosol]
   Genes: WP_068554449.1 and WP_068554451.1 and WP_068557011.1

31. L-leucine transport via ABC system (LEUabc)
   ATP [cytosol] + H2O [cytosol] + L-Leucine [extracellular space] => ADP [cytosol] + H+ [cytosol] + L-Leucine [cytosol] + Phosphate [cytosol]
   Genes: WP_068554192.1 and WP_068554194.1 and WP_068554195.1 and WP_068554197.1 and WP_083525058.1

32. Malate HNa lactate antiporter (MALt10)
   L-Lactate [cytosol] + Sodium [cytosol] + 2 H+ [extracellular space] + L-Malate [extracellular space] => 2 H+ [cytosol] + L-Malate [cytosol] + L-Lactate [extracellular space] + Sodium [extracellular space]
   Genes: WP_068555286.1

33. Maltose transport via ABC system (MALTabc), EC 3.6.3.19
   ATP [cytosol] + H2O [cytosol] + Maltose [extracellular space] => ADP [cytosol] + H+ [cytosol] + Maltose [cytosol] + Phosphate [cytosol]
   Genes: WP_068556296.1 and WP_068556341.1 and WP_068556652.1

34. MALTHPabc
   ATP [cytosol] + H2O [cytosol] + Maltoheptaose [extracellular space] => ADP [cytosol] + H+ [cytosol] + Maltoheptaose [cytosol] + Phosphate [cytosol]
   Genes: WP_068556296.1 and WP_068556341.1 and WP_068556652.1

35. L-methionine transport via ABC system (METabc)
   ATP [cytosol] + H2O [cytosol] + L-Methionine [extracellular space] => ADP [cytosol] + H+ [cytosol] + L-Methionine [cytosol] + Phosphate [cytosol]
   Genes: WP_068557981.1 and WP_068557982.1 and WP_068557983.1

36. Magnesium transport in/out via permease (no H+) (MGt5)
   Magnesium [extracellular space] => Magnesium [cytosol]
   Genes: WP_068555572.1

37. Methanesulfonate transport via ABC system (MSO3abc)
   ATP [cytosol] + H2O [cytosol] + Methanesulfonate [extracellular space] => ADP [cytosol] + H+ [cytosol] + Methanesulfonate [cytosol] + Phosphate [cytosol]
   Genes: WP_068554449.1 and WP_068554451.1 and WP_068557011.1

38. O-antigen unit (O5) translocase (OAO5t3pp)
   H+ [periplasm] + Undecaprenyl diphosphate galactose-rhamnose-mannose-abequose-acetyl [cytosol] => H+ [cytosol] + Undecaprenyl diphosphate galactose-rhamnose-mannose-abequose-acetyl [periplasm]

39. O-antigen unit (O5) translocase (OAO5t3ex)
   Undecaprenyl diphosphate galactose-rhamnose-mannose-abequose-acetyl [periplasm] => Undecaprenyl diphosphate galactose-rhamnose-mannose-abequose-acetyl [extracellular space]

40. Octadecanoate transport via proton symport (OCDCAt2pp)
   H+ [periplasm] + Octadecanoate (n-C18:0) [periplasm] => H+ [cytosol] + Octadecanoate (n-C18:0) [cytosol]

41. Octadecenoate transport via proton symport (OCDCEAt2pp)
   H+ [periplasm] + Octadecenoate (n-C18:1) [periplasm] => H+ [cytosol] + Octadecenoate (n-C18:1) [cytosol]

42. Pdima translocase (PDIMAT)
   Phthiocerol dimycocerosate A (Mtb) [cytosol] => Phthiocerol dimycocerosate A (Mtb) [extracellular space]

43. Phosphate transport via ABC system (PIabc), EC 3.6.3.27
   ATP [cytosol] + H2O [cytosol] + Phosphate [extracellular space] => ADP [cytosol] + H+ [cytosol] + 2 Phosphate [cytosol]
   Genes: WP_068556010.1 or (WP_068556009.1 and WP_068556010.1 and WP_068556077.1 and WP_083525027.1)

44. Phosphate transport in/out via three Na+ symporter (PIt7)
   3 Sodium [extracellular space] + Phosphate [extracellular space] => 3 Sodium [cytosol] + Phosphate [cytosol]
   Genes: WP_068553905.1

45. Raffinose transport in via proton symport (RAFFINt2)
   H+ [extracellular space] + Raffinose [extracellular space] => H+ [cytosol] + Raffinose [cytosol]

46. Ferredoxin:NAD oxidoreductase ( 2 protons traslocation) (RNF)
   3 H+ [cytosol] + NAD+ [cytosol] + Ferredoxin (reduced form 4:2) [cytosol] => NADH [cytosol] + 2 H+ [extracellular space] + Ferredoxin (oxidized form 4:2) [cytosol]
   Genes: WP_068554949.1 and WP_068554951.1 and WP_068554952.1 and WP_068554954.1 and WP_068554956.1 and WP_068554958.1

47. Sulfate transport in via proton symport (SO4t2)
   H+ [extracellular space] + Sulfate [extracellular space] => H+ [cytosol] + Sulfate [cytosol]
   Genes: WP_068554625.1 or WP_083525101.1

48. Sulfur diffusion (St)
   Sulfur [extracellular space] <=> Sulfur [cytosol]
   Genes: none (spontaneous)

49. Sucrose transport via PEP:Pyr PTS (SUCpts)
   Phosphoenolpyruvate [cytosol] + Sucrose [extracellular space] => Pyruvate [cytosol] + Sucrose 6-phosphate [cytosol]
   Genes: WP_068556599.1 and WP_068557450.1 and WP_068558063.1

50. Trehalose  transport via ABC system (TREabc)
   ATP [cytosol] + H2O [cytosol] + Trehalose [extracellular space] => ADP [cytosol] + H+ [cytosol] + Phosphate [cytosol] + Trehalose [cytosol]
   Genes: WP_068556296.1 and WP_068556341.1 and WP_068556652.1

51. L tryptophan reversible transport via proton symport (TRPt2r)
   H+ [extracellular space] + L-Tryptophan [extracellular space] <=> H+ [cytosol] + L-Tryptophan [cytosol]
   Genes: WP_068557965.1

52. Tetradecanoate transport via proton symport (TTDCAt2pp)
   H+ [periplasm] + Tetradecanoate (n-C14:0) [periplasm] => H+ [cytosol] + Tetradecanoate (n-C14:0) [cytosol]

53. L tyrosine reversible transport via proton symport (TYRt2r)
   H+ [extracellular space] + L-Tyrosine [extracellular space] <=> H+ [cytosol] + L-Tyrosine [cytosol]

54. L-valine transport via ABC system (VALabc)
   ATP [cytosol] + H2O [cytosol] + L-Valine [extracellular space] => ADP [cytosol] + H+ [cytosol] + Phosphate [cytosol] + L-Valine [cytosol]
   Genes: WP_068554192.1 and WP_068554194.1 and WP_068554195.1 and WP_068554197.1 and WP_083525058.1

55. Xanthine transport in via proton symport (XANt2)
   H+ [extracellular space] + Xanthine [extracellular space] => H+ [cytosol] + Xanthine [cytosol]
   Genes: WP_068556492.1

56. Nitrite transport in via proton symport, reversible (NO2t2r)
   H+ [extracellular space] + Nitrite [extracellular space] <=> H+ [cytosol] + Nitrite [cytosol]
   Genes: WP_068555907.1

57. Nitrite transport out via proton antiport (NO2t3)
   Nitrite [cytosol] + H+ [extracellular space] => H+ [cytosol] + Nitrite [extracellular space]
   Genes: WP_068555907.1

Genes: WP_068554192.1, WP_068554194.1, WP_068554195.1, WP_068554197.1, WP_083525058.1, WP_068554399.1, WP_068558133.1, WP_068557031.1, WP_068556288.1, WP_068556289.1, WP_068556290.1, WP_068556717.1, WP_068556718.1, WP_068556719.1, WP_068554407.1, WP_068555583.1, WP_068555451.1, WP_068555453.1, WP_068555472.1, WP_068555474.1, WP_068554903.1, WP_068555586.1, WP_068555589.1, WP_068555591.1, WP_068554650.1, WP_068558061.1, WP_068558062.1, WP_068556599.1, WP_068558063.1, WP_068556296.1, WP_068556341.1, WP_068556652.1, WP_068555355.1, WP_068555736.1, WP_068554449.1, WP_068554451.1, WP_068557011.1, WP_068555286.1, WP_068557981.1, WP_068557982.1, WP_068557983.1, WP_068555572.1, WP_068555907.1, WP_068556010.1, WP_068556009.1, WP_068556077.1, WP_083525027.1, WP_068553905.1, WP_068554949.1, WP_068554951.1, WP_068554952.1, WP_068554954.1, WP_068554956.1, WP_068554958.1, WP_068554625.1, WP_083525101.1, WP_068557450.1, WP_068557965.1, WP_068556492.1